AGORA2 Microvirga massiliensis JC119: Peptide metabolism
Organism: Microvirga massiliensis JC119
18 reactions and 5 genes.
Reactions are grouped by the subsystem they have in other AGORA2 strains.

- L-alanyl-L-aspartate + H2O <=> L-alanine + L-aspartate in the cytoplasm. Hydrolysis of L-alanyl-L-aspartate (EC 3.4.11.23), encoded by BN1233_RS35570 or BN1233_RS17875 or BN1233_RS16335 or BN1233_RS23735 or BN1233_RS04880 or BN1233_RS23735.
- L-alanyl-L-glutamine + H2O <=> L-alanine + L-glutamine in the cytoplasm. Hydrolysis of L-alanyl-L-glutamine (EC 3.4.11.23), encoded by BN1233_RS35570 or BN1233_RS17875 or BN1233_RS16335 or BN1233_RS23735 or BN1233_RS04880 or BN1233_RS23735.
- L-alanyl-L-glutamate + H2O <=> L-alanine + L-glutamate in the cytoplasm. Hydrolysis of L-alanyl-L-glutamate (EC 3.4.11.23), encoded by BN1233_RS35570 or BN1233_RS17875 or BN1233_RS16335 or BN1233_RS23735 or BN1233_RS04880 or BN1233_RS23735.
- L-alanylglycine + H2O <=> L-alanine + Glycine in the cytoplasm. Hydrolysis of L-alanylglycine (EC 3.4.11.23), encoded by BN1233_RS35570 or BN1233_RS17875 or BN1233_RS16335 or BN1233_RS23735 or BN1233_RS04880 or BN1233_RS23735.
- L-alanyl-L-histidine + H2O <=> L-alanine + L-histidine in the cytoplasm. Hydrolysis of L-alanyl-L-histidine (EC 3.4.11.23), encoded by BN1233_RS35570 or BN1233_RS17875 or BN1233_RS16335 or BN1233_RS23735 or BN1233_RS04880 or BN1233_RS23735.
- L-alanyl-L-leucine + H2O <=> L-alanine + L-leucine in the cytoplasm. Hydrolysis of L-alanyl-L-leucine (EC 3.4.11.23), encoded by BN1233_RS35570 or BN1233_RS17875 or BN1233_RS16335 or BN1233_RS23735 or BN1233_RS04880 or BN1233_RS23735.
- L-alanyl-L-threonine + H2O <=> L-alanine + L-threonine in the cytoplasm. Hydrolysis of L-alanyl-L-threonine (EC 3.4.11.23), encoded by BN1233_RS35570 or BN1233_RS17875 or BN1233_RS16335 or BN1233_RS23735 or BN1233_RS04880 or BN1233_RS23735.
- H2O + L-methionyl-L-alanine <=> L-alanine + L-methionine in the cytoplasm. Hydrolysis of L-methionyl-L-alanine (EC 3.4.11.23), encoded by BN1233_RS35570 or BN1233_RS17875 or BN1233_RS16335 or BN1233_RS23735 or BN1233_RS04880 or BN1233_RS23735.
- Glycyl-L-methionine + H2O <=> Glycine + L-methionine in the cytoplasm. Hydrolysis of Glycyl-L-methionine (EC 3.4.11.23), encoded by BN1233_RS35570 or BN1233_RS17875 or BN1233_RS16335 or BN1233_RS23735 or BN1233_RS04880 or BN1233_RS23735.
- Glycyl-L-asparagine + H2O <=> L-asparagine + Glycine in the cytoplasm. Hydrolysis of Glycyl-L-asparagine (EC 3.4.11.23), encoded by BN1233_RS35570 or BN1233_RS17875 or BN1233_RS16335 or BN1233_RS23735 or BN1233_RS04880 or BN1233_RS23735.
- Glycyl-L-aspartate + H2O <=> L-aspartate + Glycine in the cytoplasm. Hydrolysis of Glycyl-L-aspartate (EC 3.4.11.23), encoded by BN1233_RS35570 or BN1233_RS17875 or BN1233_RS16335 or BN1233_RS23735 or BN1233_RS04880 or BN1233_RS23735.
- Glycyl-L-glutamine + H2O <=> L-glutamine + Glycine in the cytoplasm. Hydrolysis of Glycyl-L-glutamine (EC 3.4.11.23), encoded by BN1233_RS35570 or BN1233_RS17875 or BN1233_RS16335 or BN1233_RS23735 or BN1233_RS04880 or BN1233_RS23735.
- Glycyl-L-glutamate + H2O <=> L-glutamate + Glycine in the cytoplasm. Hydrolysis of Glycyl-L-glutamate (EC 3.4.11.23), encoded by BN1233_RS35570 or BN1233_RS17875 or BN1233_RS16335 or BN1233_RS23735 or BN1233_RS04880 or BN1233_RS23735.
- Glycylleucine + H2O <=> Glycine + L-leucine in the cytoplasm. Hydrolysis of Glycylleucine (EC 3.4.11.2), encoded by BN1233_RS35570 or BN1233_RS17875 or BN1233_RS16335 or BN1233_RS23735 or BN1233_RS04880 or BN1233_RS23735.
- Glycylphenylalanine + H2O <=> Glycine + L-phenylalanine in the cytoplasm. Hydrolysis of Glycylphenylalanine (EC 3.4.11.2), encoded by BN1233_RS35570 or BN1233_RS17875 or BN1233_RS16335 or BN1233_RS23735 or BN1233_RS04880 or BN1233_RS23735.
- Glycylproline + H2O <=> Glycine + L-proline in the cytoplasm. Hydrolysis of Prolylglycine (EC 3.4.13.18), encoded by BN1233_RS35570 or BN1233_RS17875 or BN1233_RS16335 or BN1233_RS23735 or BN1233_RS04880 or BN1233_RS23735.
- Glycyl-L-tyrosine + H2O <=> Glycine + L-tyrosine in the cytoplasm. Hydrolysis of Glycyl-L-tyrosine (EC 3.4.11.23), encoded by BN1233_RS35570 or BN1233_RS17875 or BN1233_RS16335 or BN1233_RS23735 or BN1233_RS04880 or BN1233_RS23735.
- Gly-Cys + H2O => L-cysteine + Glycine in the cytoplasm. Gly-Cys aminopeptidase, encoded by BN1233_RS35570 or BN1233_RS17875 or BN1233_RS16335 or BN1233_RS23735 or BN1233_RS04880 or BN1233_RS23735.

Genes: BN1233_RS35570, BN1233_RS17875, BN1233_RS16335, BN1233_RS23735, BN1233_RS04880